16bestgem Desmarestia herbacea MALE: caffeine degradation III (bacteria, via demethylation)
Organism: Desmarestia herbacea
3 reactions and 3 genes.

1. rxn07755 (RXN-11518)
   7-methylxanthine + NAD(P)H + dioxygen + H+ -> xanthine + NAD(P)+ + formaldehyde + H2O  (cytosol)
   Genes: D_herbacea_M_contig80_15055_1

2. xanthine:NAD+ oxidoreductase (RXN0-901)
   xanthine + NAD+ + H2O <-> urate + NADH + H+  (cytosol)
   Genes: (D_herbacea_M_contig121_1568_1) or (D_herbacea_M_contig149_2794_1)

3. Xanthine:oxygen oxidoreductase (XANTHINE-OXIDASE-RXN)
   xanthine + dioxygen + H2O -> urate + hydrogen peroxide  (cytosol)
   Genes: (D_herbacea_M_contig121_1568_1) or (D_herbacea_M_contig149_2794_1)

Genes: D_herbacea_M_contig80_15055_1, D_herbacea_M_contig121_1568_1, D_herbacea_M_contig149_2794_1